RNA biosynthesis > RNA polymerase II-dependent transcription > transcription co-activation > SAGA complex > SPT recruitment module > component SPT3/TAF13
Arabidopsis thaliana, MapMan bin assignment (MapMan store resource 532)

Identifier: 15.3.4.3.3.5
Parent bin: RNA biosynthesis > RNA polymerase II-dependent transcription > transcription co-activation > SAGA complex > SPT recruitment module

Genes assigned to this bin (1):
- TAF13 (TBP-associated factor 13)
